Hereditary Coproporphyria (HCP) (SMP0120712, PW121971)

Organism: Rattus norvegicus
Category: Disease
Propagated by homology from PW000211

Summary:
Hereditary coproporphyria (HCP) is a rare inborn error of metabolism (IEM) which arises from a defective gene called CPOX. This gene is responsible for mitochondrial coproporphyrinogen-III oxidase. A defect in this enzyme results in accumulation of the porphyrin precursors porphobilinogen and 5-aminolevulinic acid; increase of fecal and urinary excreation of coproporphyrins. Symptoms for this condition vary substantially, with anything from reddish-purple urine, to bouts of acute abdominal and nerve pain, to episodes of photosensitive skin eruptions so extreme that the induced scratching often leads to permanent scarring. At the present time the condition has no cure. The following are some measures which are designed to help prevent and/or regulate the above and more symptoms: a diet which is high in carbohydrates and sugars, and a balanced lifestyle which abstains from alcohol and drug use.

Reactions:
1. Glycine + Succinyl-CoA => 5-Aminolevulinic acid + Carbon dioxide; catalysed by 5-aminolevulinate synthase, nonspecific, mitochondrial (Alas1); EC 2.3.1.37; in Cytosol
2. 5-Aminolevulinic acid => Porphobilinogen + 2 Water; catalysed by Delta-aminolevulinic acid dehydratase (Alad); EC 4.2.1.24; in Cytosol
3. 4 Porphobilinogen + Water => 4 Ammonia + Hydroxymethylbilane; catalysed by Porphobilinogen deaminase (Hmbs); EC 2.5.1.61; in Cytosol
4. Hydroxymethylbilane => Uroporphyrinogen III + Water; catalysed by RCG47444, isoform CRA_a (Uros); EC 4.2.1.75; in Cytosol
5. Uroporphyrinogen III => 4 Carbon dioxide + Coproporphyrinogen III; catalysed by Uroporphyrinogen decarboxylase (Urod); EC 4.1.1.37; in Cytosol
6. Transport: Coproporphyrinogen III [Cytosol] => Coproporphyrinogen III [Mitochondrion]
7. Coproporphyrinogen III => Coproporphyrin III; in Cytosol
8. Uroporphyrinogen III => Uroporphyrin III; in Cytosol
9. Hydroxymethylbilane => Uroporphyrinogen I; in Cytosol
10. Uroporphyrinogen I => 4 Carbon dioxide + Coproporphyrinogen I; catalysed by Uroporphyrinogen decarboxylase (Urod); EC 4.1.1.37; in Cytosol
11. Coproporphyrinogen I => Coproporphyrin I; in Cytosol
12. Uroporphyrinogen I => Uroporphyrin I; in Cytosol
13. 2 Water + 4 Fe3+ => 4 Fe2+ + 4 Hydrogen + Oxygen; catalysed by Ferritin heavy chain (Fth1); EC 1.16.3.1; in Mitochondrion
14. Coproporphyrinogen III + 2 Hydrogen + Oxygen => 2 Carbon dioxide + 2 Water + Protoporphyrinogen IX; catalysed by Oxygen-dependent coproporphyrinogen-III oxidase, mitochondrial (Cpox); EC 1.3.3.3; in Mitochondrion
15. 3 Oxygen + Protoporphyrinogen IX => Protoporphyrin IX + 3 Hydrogen peroxide; catalysed by Protoporphyrinogen oxidase (Ppox); EC 1.3.3.4
16. Transport: Protoporphyrin IX [Mitochondrial Matrix] => Protoporphyrin IX [Mitochondrial Inner Membrane]
17. Fe2+ + Protoporphyrin IX => 2 Hydrogen + Heme; catalysed by Ferrochelatase (Fech); EC 4.99.1.1; in Mitochondrion
18. Transport: Heme [Mitochondrion] => Heme [Cytosol]
19. Farnesyl pyrophosphate + Heme => Heme O; catalysed by Protoheme IX farnesyltransferase, mitochondrial (Cox10); EC 2.5.1.-; in Cytosol
20. Heme O => Heme A; catalysed by COX15 cytochrome c oxidase assembly homolog (Cox15); in Mitochondrion
21. 3 Oxygen + 3 AH2 + Heme => 3 A + Fe2+ + Biliverdin + Carbon monoxide + 3 Water; catalysed by Heme oxygenase 1 (Hmox1); EC 1.14.99.3; in Cytosol
22. NAD + Biliverdin => NADH + Bilirubin; catalysed by Biliverdin reductase A (Blvra); EC 1.3.1.24; in Cytosol
23. Bilirubin + Uridine diphosphate glucuronic acid => Uridine 5'-diphosphate + Bilirubin diglucuronide; catalysed by UDP-glucuronosyltransferase 2B1 (Ugt2b1); EC 2.4.1.17; in Cytosol
24. Bilirubin diglucuronide + Water => Alcohol + Urobilinogen; catalysed by Beta-glucuronidase (Gusb); EC 3.2.1.31; in Cytosol

Linked pathways:
Glycine and Serine Metabolism (SMP0000004) via Glycine

Proteins:
COX15 cytochrome c oxidase assembly homolog (Cox15, D4A414); Heme oxygenase 1 (Hmox1, Q5BK87); Biliverdin reductase A (Blvra, P46844); UDP-glucuronosyltransferase 2B1 (Ugt2b1, P09875); Beta-glucuronidase (Gusb, P06760); Delta-aminolevulinic acid dehydratase (Alad, P06214); 5-aminolevulinate synthase, nonspecific, mitochondrial (Alas1, Q6P782); Uroporphyrinogen decarboxylase (Urod, P32362); Porphobilinogen deaminase (Hmbs, O08568); RCG47444, isoform CRA_a (Uros, Q5XIF2); Oxygen-dependent coproporphyrinogen-III oxidase, mitochondrial (Cpox, Q3B7D0); Protoporphyrinogen oxidase (Ppox, D3ZVN7); Ferritin heavy chain (Fth1, P19132); Ferrochelatase (Fech, D3ZBM3); Protoheme IX farnesyltransferase, mitochondrial (Cox10, F1LVF4)

Metabolites:
5-Aminolevulinic acid; A; AH2; Alcohol; Ammonia; Bilirubin; Bilirubin diglucuronide; Biliverdin; Carbon dioxide; Carbon monoxide; Coproporphyrin I; Coproporphyrin III; Coproporphyrinogen I; Coproporphyrinogen III; Farnesyl pyrophosphate; Fe2+; Fe3+; Glycine; Heme; Heme A; Heme O; Hydrogen; Hydrogen peroxide; Hydroxymethylbilane; NAD; NADH; Oxygen; Porphobilinogen; Protoporphyrin IX; Protoporphyrinogen IX; Succinyl-CoA; Uridine 5'-diphosphate; Uridine diphosphate glucuronic acid; Urobilinogen; Uroporphyrin I; Uroporphyrin III; Uroporphyrinogen I; Uroporphyrinogen III; Water

References:
PMID 23236641